Organism: Mus musculus (translated from human by orthology)

Regulation collected from pathway and interaction resources:
- Ndufaf1 acts on [this gene product] [ACSN, HINT; PMID 15526035, 16200211, 16218961, 17344420, 20025615, 20816094, 17557076]
- Binding partners, no direction known: Nampt [Lit-BM-17, SPIKE; PMID 18486613]; Ndufs7 [HINT, HPRD; PMID 28844695, 11418099]

Target: Mtnd1
Identifier: P03888
Protein name: NADH-ubiquinone oxidoreductase chain 1